Adrenergic signaling in cardiomyocytes - Pantherophis guttatus (corn snake)
KEGG pathway pgut04261
Organism: Pantherophis guttatus (corn snake) (Eukaryotes > Animals > Reptiles > Squamata)
The steps and any description are KEGG's general ones. This genome's genes are matched to them by orthology.
Class: Organismal Systems > Circulatory system

Cardiac myocytes express at least six subtypes of adrenergic receptor (AR) which include three subtypes of beta-AR (beta-1, beta-2, beta-3) and three subtypes of the alpha-1-AR (alpha-1A, alpha-1B, and alpha-1C). In the human heart the beta-1-AR is the pre- dominate receptor. Acute sympathetic stimulation of cardiac beta-1-ARs induces positive inotropic and chronotropic effects, the most effective mechanism to acutely increase output of the heart, by coupling to Gs, formation of cAMP by adenylyl cyclase (AC), and PKA- dependent phosphorylation of various target proteins (e.g., ryanodine receptor [RyR]; phospholamban [PLB], troponin I [TnI], and the L-type Ca2+ channel [LTCC]). Chronic beta-1-AR stimulation is detrimental and induces cardiomyocyte hypertrophy and apoptosis. beta-2-AR coupled to Gs exerts a proapoptotic action as well as beta-1-AR, while beta-2-AR coupled to Gi exerts an antiapoptotic action.

## Interactions and regulation (reference wiring, genes placed by orthology)
- Key: -> activation, -| inhibition, => induced expression, =| repressed expression, --- binding, -+- dissociation, ..> indirect effect, -/- lost interaction, ... state change.
- L-Noradrenaline -> ADRB1; ADRB2
- ADRB2 -> GNAI3/GNAI2/117657564 [GNAI]
- GNAI3/GNAI2/117657564 [GNAI] -> MAPK3/MAPK1; PIK3CG/PIK3R6/PIK3R5
- PIK3CG/PIK3R6/PIK3R5 -> AKT1/AKT3/C10H19orf47
- L-Adrenaline -> ADRB1; ADRB2
- Isoproterenol -> ADRB1; ADRB2
- KCNK2 --- POPDC1/POPDC2/POPDC3
- 3',5'-Cyclic AMP -> PRKACA/PRKACB; POPDC1/POPDC2/POPDC3
- PRKACA/PRKACB -> ATP1A1 group (ATP1A1, ATP1A3, ATP1B2, ATP1B1, ATP1B4, ATP1B3, 117657954 [ATP1A], 117670090 [ATP1A]); SLC9A1; KCNQ1/KCNE1/117678907 [KCNQ1]; ATP2B1 group (ATP2B1, ATP2B3, ATP2B2, ATP2B4, 117663917 [ATP2B], 117678014 [ATP2B]); SLC8A3 group (SLC8A3, SLC8A1, SLC8A2, 117672324 [SLC8A], 132708913 [SLC8A]); SCN1B/SCN4B/117654807 [SCN5A]; CACNA1C group (CACNA1C, CACNA1D, CACNA1F, CACNA1S, CACNB1, CACNB2, CACNB4, CACNA2D1, CACNA2D2, CACNA2D3, CACNG1, CACNG2, CACNG3, CACNG4, CACNG5, CACNG6, CACNG7, CACNG8); RYR2; TNNI3; PLN; PPP1R1A; CREB1 group (CREB1, ATF2, ATF4, CREB3L2, CREB3L3, CREB3L4, CREB3L1, CREB3, CREB5, ATF6B) (phosphorylation)
- TNNI3 --- TPM1 group (TPM1, TPM2, TPM3, TPM4)
- TPM1 group --- ACTC1/117665444 [ACTC1]
- ACTC1/117665444 [ACTC1] --- MYL2 group (MYL2, MYL3, MYL4, 117658223 [MYH6_7])
- PLN --- ATP2A3/ATP2A1/ATP2A2
- PPP1R1A -| PPP1CB/PPP1CC/PPP1CA
- PPP1CB/PPP1CC/PPP1CA -> PLN (dephosphorylation)
- ADCY1 group (ADCY1, ADCY2, ADCY3, ADCY4, ADCY5, ADCY6, ADCY7, ADCY8, ADCY9) -> RAPGEF3/RAPGEF4
- RAPGEF3/RAPGEF4 -> MAPK13 group (MAPK13, MAPK14, MAPK12, MAPK11)
- CDKL3 group (CDKL3, PPP2CB, PPP2R1A, PPP2R2B, PPP2R2C, PPP2R2D, PPP2R2A, PPP2R3C, PPP2R3B, PPP2R3A, PPP2R5B, PPP2R5C, PPP2R5D, PPP2R5A, PPP2R5E, 132711007 [PPP2R2], 132711962 [PPP2R2]) -| CACNA1C group; RYR2 (dephosphorylation)
- Calcium cation -> CALM1 group (CALM1, CALM2, CALML6, CALML4, CALM3, 117670285 [CALM], 117672463 [CALM]); RYR2
- CALM1 group -> CAMK2A group (CAMK2A, CAMK2G, CAMK2B, CAMK2D)
- CAMK2A group -> SCN1B/SCN4B/117654807 [SCN5A]; CACNA1C group; RYR2 (phosphorylation)
- PPP1CB/PPP1CC/PPP1CA -| CACNA1C group; RYR2 (dephosphorylation)
- Calcium cation --- TNNC1
- TNNC1 --- TNNT2; TNNI3
- TNNT2 --- TNNI3
- TNNT2 -+- ACTC1/117665444 [ACTC1]
- CDKL3 group -| PPP1R1A (dephosphorylation)
- CREM -| BCL2; CREB1 group
- L-Noradrenaline -> ADRA1A/ADRA1D/117676997 [ADRA1A]
- ADRA1A/ADRA1D/117676997 [ADRA1A] -> 117661417 [GNAQ]
- 117661417 [GNAQ] -> PLCB2 group (PLCB2, PLCB3, PLCB1, PLCB4, 132709243 [PLCB])
- PLCB2 group -> Diacylglycerol; D-myo-Inositol 1,4,5-trisphosphate
- Diacylglycerol -> PRKCA
- PRKCA -> PPP1R1A (phosphorylation)
- PRKCA -> MAPK3/MAPK1
- MAPK3/MAPK1 -> RPS6KA5
- RPS6KA5 -> CREB1 group (phosphorylation)
- L-Adrenaline -> ADRA1A/ADRA1D/117676997 [ADRA1A]
- AGT -> AGTR1/AGTR2
- AGTR1/AGTR2 -> 117661417 [GNAQ]
- CDKL3 group -| TNNI3 (dephosphorylation)
- Calcium cation -> PRKCA

## Genes
- 117657954: LOW QUALITY PROTEIN: sodium\/potassium-transporting ATPase subunit alpha-2-like [K01539; EC 7.2.2.13]
- ATP1A1 (117661891): sodium\/potassium-transporting ATPase subunit alpha-1 [K01539; EC 7.2.2.13]
- 117670090: sodium\/potassium-transporting ATPase subunit alpha-2 [K01539; EC 7.2.2.13]
- ATP1A3 (117677582): sodium\/potassium-transporting ATPase subunit alpha-3 [K01539; EC 7.2.2.13]
- ATP1B2 (117659120): sodium/potassium-transporting ATPase subunit beta [K01540]
- ATP1B1 (117662597): sodium/potassium-transporting ATPase subunit beta [K01540]
- ATP1B4 (117670613): sodium/potassium-transporting ATPase subunit beta [K01540]
- ATP1B3 (117678334): sodium/potassium-transporting ATPase subunit beta [K01540]
- BCL2 (117674759): apoptosis regulator Bcl-2 [K02161]
- CALM1 (117665909): calmodulin-1 isoform X1 [K02183]
- 117670285: calmodulin-1 [K02183]
- CALM2 (117671613): calmodulin-2 [K02183]
- 117672463: calmodulin-1-like [K02183]
- CALML6 (117675835): calmodulin-like protein 6 [K02183]
- CALML4 (117676189): calmodulin-like protein 4 [K02183]
- CALM3 (117677786): calmodulin-3 [K02183]
- PRKCA (117662922): protein kinase C alpha type [K02677; EC 2.7.11.13]
- PPP2R1A (117675879): serine/threonine-protein phosphatase 2A 65 kDa regulatory subunit A alpha isoform [K03456]
- 117676997: adrenergic receptor alpha-1A [K04135]
- ADRA1A (132712362): adrenergic receptor alpha-1A [K04135]
- ADRA1D (117658176): adrenergic receptor alpha-1D [K04137]
- ADRB1 (117678722): adrenergic receptor beta-1 [K04141]
- ADRB2 (117657485): adrenergic receptor beta-2 [K04142]
- AGTR1 (117678309): type-1 angiotensin II receptor [K04166]
- AGTR2 (117679606): angiotensin II receptor type 2 [K04167]
- PRKACA (117659081): cAMP-dependent protein kinase catalytic subunit alpha [K04345; EC 2.7.11.11]
- PRKACB (117677128): cAMP-dependent protein kinase catalytic subunit beta isoform X1 [K04345; EC 2.7.11.11]
- RAPGEF4 (117671562): rap guanine nucleotide exchange factor 4 isoform X1 [K04351]
- PPP2R2B (117656997): serine/threonine-protein phosphatase 2A 55 kDa regulatory subunit B beta isoform isoform X1 [K04354]
- PPP2R2C (117669957): serine/threonine-protein phosphatase 2A 55 kDa regulatory subunit B gamma isoform-like [K04354]
- PPP2R2D (117676742): serine/threonine-protein phosphatase 2A 55 kDa regulatory subunit B delta isoform isoform X1 [K04354]
- PPP2R2A (117676986): serine/threonine-protein phosphatase 2A 55 kDa regulatory subunit B alpha isoform [K04354]
- 132711007: LOW QUALITY PROTEIN: serine/threonine-protein phosphatase 2A 55 kDa regulatory subunit B gamma isoform-like [K04354]
- 132711962: serine/threonine-protein phosphatase 2A 55 kDa regulatory subunit B alpha isoform-like [K04354]
- MAPK3 (117666745): mitogen-activated protein kinase 3 [K04371; EC 2.7.11.24]
- MAPK1 (117676368): mitogen-activated protein kinase 1 [K04371; EC 2.7.11.24]
- ATF4 (117655911): cyclic AMP-dependent transcription factor ATF-4 [K04374]
- CDKL3 (117656049): serine\/threonine-protein phosphatase 2A catalytic subunit alpha isoform isoform X1 [K04382; EC 3.1.3.16]
- PPP2CB (117661726): serine\/threonine-protein phosphatase 2A catalytic subunit beta isoform [K04382; EC 3.1.3.16]
- MAPK13 (117664010): mitogen-activated protein kinase 13 [K04441; EC 2.7.11.24]
- MAPK14 (117664013): mitogen-activated protein kinase 14 isoform X1 [K04441; EC 2.7.11.24]
- MAPK12 (117667650): mitogen-activated protein kinase 12 isoform X1 [K04441; EC 2.7.11.24]
- MAPK11 (117667674): mitogen-activated protein kinase 11 [K04441; EC 2.7.11.24]
- RPS6KA5 (117665911): ribosomal protein S6 kinase alpha-5 isoform X1 [K04445; EC 2.7.11.1]
- ATF2 (117671729): cyclic AMP-dependent transcription factor ATF-2 [K04450]
- AKT1 (117666051): RAC-alpha serine/threonine-protein kinase isoform X1 [K04456; EC 2.7.11.1]
- AKT3 (117671942): RAC-gamma serine\/threonine-protein kinase isoform X1 [K04456; EC 2.7.11.1]
- C10H19orf47 (117677832): RAC-beta serine\/threonine-protein kinase isoform X1 [K04456; EC 2.7.11.1]
- CAMK2A (117655220): calcium/calmodulin-dependent protein kinase type II subunit alpha isoform X3 [K04515; EC 2.7.11.17]
- CAMK2G (117676103): calcium/calmodulin-dependent protein kinase type II subunit gamma isoform X1 [K04515; EC 2.7.11.17]
- CAMK2B (117677048): calcium/calmodulin-dependent protein kinase type II subunit beta isoform X1 [K04515; EC 2.7.11.17]
- CAMK2D (117679961): calcium/calmodulin-dependent protein kinase type II subunit delta isoform X1 [K04515; EC 2.7.11.17]
- 117657564: guanine nucleotide-binding protein G(i) subunit alpha-1 [K04630]
- GNAI3 (117664049): guanine nucleotide-binding protein G(i) subunit alpha-3 [K04630]
- GNAI2 (117679120): guanine nucleotide-binding protein G(i) subunit alpha-2 [K04630]
- 117661417: guanine nucleotide-binding protein G(q) subunit alpha [K04634]
- 117654807: voltage-gated sodium channel type V alpha [K04838]
- SCN1B (117669328): voltage-gated sodium channel type I beta [K04845]
- SCN4B (117670181): voltage-gated sodium channel type IV beta [K04848]
- CACNA1C (117655788): voltage-dependent calcium channel L type alpha-1C [K04850]
- CACNA1D (117677102): voltage-dependent calcium channel L type alpha-1D [K04851]
- CACNA1F (117675658): voltage-dependent calcium channel L type alpha-1F [K04853]
- CACNA1S (117664028): voltage-dependent calcium channel L type alpha-1S [K04857]
- CACNA2D1 (117675801): voltage-dependent calcium channel alpha-2/delta-1 [K04858]
- CACNA2D2 (117678869): voltage-dependent calcium channel alpha-2/delta-2 [K04859]
- CACNA2D3 (117677049): voltage-dependent calcium channel alpha-2/delta-3 [K04860]
- CACNB1 (117664687): voltage-dependent calcium channel beta-1 [K04862]
- CACNB2 (117654964): voltage-dependent calcium channel beta-2 [K04863]
- CACNB4 (117670118): voltage-dependent calcium channel beta-4 [K04865]
- CACNG1 (117662919): voltage-dependent calcium channel gamma-1 [K04866]
- CACNG2 (117655859): voltage-dependent calcium channel gamma-2 [K04867]
- CACNG3 (117667322): voltage-dependent calcium channel gamma-3 [K04868]
- CACNG4 (117662920): voltage-dependent calcium channel gamma-4 [K04869]
- CACNG5 (117662921): voltage-dependent calcium channel gamma-5 [K04870]
- CACNG6 (117666675): voltage-dependent calcium channel gamma-6 [K04871]
- CACNG7 (117666671): voltage-dependent calcium channel gamma-7 [K04872]
- CACNG8 (117666673): voltage-dependent calcium channel gamma-8 [K04873]
- KCNE1 (117677933): potassium voltage-gated channel Isk-related subfamily E member 1 [K04894]
- KCNK2 (117671707): potassium channel subfamily K member 2 [K04913]
- KCNQ1 (117665236): potassium voltage-gated channel KQT-like subfamily member 1 [K04926]
- 117678907: potassium voltage-gated channel KQT-like subfamily member 1 [K04926]
- RYR2 (117671958): ryanodine receptor 2 isoform X2 [K04962]
- SLC9A1 (117663527): sodium/hydrogen exchanger 1 [K05742]
- SLC8A3 (117665593): solute carrier family 8 (sodium/calcium exchanger) [K05849]
- SLC8A1 (117671564): solute carrier family 8 (sodium/calcium exchanger) [K05849]
- 117672324: solute carrier family 8 (sodium/calcium exchanger) [K05849]
- SLC8A2 (117677709): solute carrier family 8 (sodium/calcium exchanger) [K05849]
- 132708913: solute carrier family 8 (sodium/calcium exchanger) [K05849]
- ATP2B1 (117655515): LOW QUALITY PROTEIN: plasma membrane calcium-transporting ATPase 1 [K05850; EC 7.2.2.10]
- 117663917: plasma membrane calcium-transporting ATPase 4 isoform X1 [K05850; EC 7.2.2.10]
- ATP2B3 (117675498): plasma membrane calcium-transporting ATPase 3 isoform X1 [K05850; EC 7.2.2.10]
- ATP2B2 (117677866): plasma membrane calcium-transporting ATPase 2 isoform X1 [K05850; EC 7.2.2.10]
- 117678014: plasma membrane calcium-transporting ATPase 1-like [K05850; EC 7.2.2.10]
- ATP2B4 (132708880): plasma membrane calcium-transporting ATPase 4-like isoform X1 [K05850; EC 7.2.2.10]
- PLN (117666218): phospholamban [K05852]
- ATP2A3 (117667500): sarcoplasmic\/endoplasmic reticulum calcium ATPase 3 [K05853; EC 7.2.2.10]
- ATP2A1 (117669146): sarcoplasmic\/endoplasmic reticulum calcium ATPase 1 isoform X1 [K05853; EC 7.2.2.10]
- ATP2A2 (117672205): sarcoplasmic\/endoplasmic reticulum calcium ATPase 2 isoform X1 [K05853; EC 7.2.2.10]
- PLCB2 (117665693): 1-phosphatidylinositol 4,5-bisphosphate phosphodiesterase beta-2 [K05858; EC 3.1.4.11]
- PLCB3 (117672323): 1-phosphatidylinositol 4,5-bisphosphate phosphodiesterase beta-3 isoform X1 [K05858; EC 3.1.4.11]
- PLCB1 (117674364): 1-phosphatidylinositol 4,5-bisphosphate phosphodiesterase beta-1 isoform X1 [K05858; EC 3.1.4.11]
- PLCB4 (117674371): 1-phosphatidylinositol 4,5-bisphosphate phosphodiesterase beta-4 isoform X1 [K05858; EC 3.1.4.11]
- 132709243: 1-phosphatidylinositol 4,5-bisphosphate phosphodiesterase beta-3-like [K05858; EC 3.1.4.11]
- TNNC1 (117678351): troponin C, slow skeletal and cardiac muscles [K05865]
- CREB1 (117673970): cyclic AMP-responsive element-binding protein 1 isoform X1 [K05870]
- PPP1CB (117671800): serine\/threonine-protein phosphatase PP1-beta catalytic subunit [K06269; EC 3.1.3.16]
- PPP1CC (117672240): serine\/threonine-protein phosphatase PP1-gamma catalytic subunit isoform X1 [K06269; EC 3.1.3.16]
- PPP1CA (117675344): serine\/threonine-protein phosphatase PP1-alpha catalytic subunit [K06269; EC 3.1.3.16]
- RAPGEF3 (117666559): Rap guanine nucleotide exchange factor 3 [K08014]
- ADCY1 (117664957): adenylate cyclase type 1 isoform X1 [K08041; EC 4.6.1.1]
- ADCY2 (117662380): adenylate cyclase type 2 isoform X1 [K08042; EC 4.6.1.1]
- ADCY3 (117667701): adenylate cyclase type 3 isoform X1 [K08043; EC 4.6.1.1]
- ADCY4 (117662171): adenylate cyclase type 4 isoform X1 [K08044; EC 4.6.1.1]
- ADCY5 (117668834): adenylate cyclase type 5 [K08045; EC 4.6.1.1]
- ADCY6 (117662735): adenylate cyclase type 6 [K08046; EC 4.6.1.1]
- ADCY7 (117670935): adenylate cyclase type 7 isoform X1 [K08047; EC 4.6.1.1]
- ADCY8 (117668453): adenylate cyclase type 8 isoform X1 [K08048; EC 4.6.1.1]
- ADCY9 (117679454): adenylate cyclase type 9 [K08049; EC 4.6.1.1]
- PPP1R1A (117666554): protein phosphatase 1 regulatory subunit 1A isoform X1 [K08050]
- CREB5 (117655170): cyclic AMP-responsive element-binding protein 5 isoform X2 [K09047]
- CREB3L2 (117655721): cyclic AMP-responsive element-binding protein 3-like protein 2 [K09048]
- CREB3L3 (117656237): cyclic AMP-responsive element-binding protein 3-like protein 3 [K09048]
- CREB3L4 (117658156): cyclic AMP-responsive element-binding protein 3-like protein 4 [K09048]
- CREB3L1 (117665511): cyclic AMP-responsive element-binding protein 3-like protein 1 isoform X1 [K09048]
- CREB3 (117679717): cyclic AMP-responsive element-binding protein 3 isoform X1 [K09048]
- ATF6B (117667838): cyclic AMP-dependent transcription factor ATF-6 beta isoform X1 [K09049]
- CREM (117654979): cAMP-responsive element modulator isoform X1 [K09052]
- TPM3 (117657973): tropomyosin alpha-3 chain isoform X1 [K09290]
- TPM3 (132708932): tropomyosin alpha-3 chain [K09290]
- AGT (117672015): angiotensinogen [K09821]
- MYL2 (117672242): myosin regulatory light chain 2, ventricular/cardiac muscle isoform [K10351]
- TPM1 (117660970): tropomyosin alpha-1 chain isoform X1 [K10373]
- TPM2 (117679716): tropomyosin beta chain isoform X1 [K10374]
- TPM4 (117677394): tropomyosin alpha-4 chain isoform X1 [K10375]
- PPP2R3C (117665780): serine/threonine-protein phosphatase 2A regulatory subunit B'' subunit gamma isoform X1 [K11583]
- PPP2R3B (117673783): serine/threonine-protein phosphatase 2A regulatory subunit B'' subunit beta isoform X1 [K11583]
- PPP2R3A (117678509): serine/threonine-protein phosphatase 2A regulatory subunit B'' subunit alpha isoform X1 [K11583]
- PPP2R3C (132710690): serine/threonine-protein phosphatase 2A regulatory subunit B'' subunit gamma isoform X1 [K11583]
- PPP2R5B (117657689): serine/threonine-protein phosphatase 2A 56 kDa regulatory subunit beta isoform [K11584]
- PPP2R5C (117665993): serine/threonine-protein phosphatase 2A 56 kDa regulatory subunit gamma isoform isoform X1 [K11584]
- PPP2R5D (117671593): serine/threonine-protein phosphatase 2A 56 kDa regulatory subunit delta isoform isoform X1 [K11584]
- PPP2R5A (117671687): serine/threonine-protein phosphatase 2A 56 kDa regulatory subunit alpha isoform isoform X1 [K11584]
- PPP2R5E (117675167): serine/threonine-protein phosphatase 2A 56 kDa regulatory subunit epsilon isoform isoform X1 [K11584]
- TNNI3 (117669099): troponin I, cardiac muscle [K12044]
- TNNT2 (117663772): troponin T, cardiac muscle [K12045]
- 117665444: actin, alpha skeletal muscle B [K12314]
- ACTC1 (117665724): actin, alpha cardiac muscle 1 [K12314]
- MYL3 (117660094): myosin light chain 1, cardiac muscle [K12749]
- MYL4 (117664688): myosin light chain 4 isoform X1 [K12750]
- 117658223: LOW QUALITY PROTEIN: myosin-7 [K17751]
- POPDC1 (117660810): blood vessel epicardial substance [K21108]
- PIK3CG (117675200): phosphatidylinositol 4,5-bisphosphate 3-kinase catalytic subunit gamma isoform [K21289; EC 2.7.1.153]
- PIK3R6 (117659948): phosphoinositide 3-kinase regulatory subunit 6 isoform X2 [K21290]
- PIK3R5 (117659972): phosphoinositide 3-kinase regulatory subunit 5 isoform X1 [K21290]
- POPDC2 (117661889): popeye domain-containing protein 2 [K26206]
- POPDC3 (117660811): popeye domain-containing protein 3 [K26207]
